Pathway: Photosynthesis - Vigna angularis (adzuki bean)
KEGG pathway var00195
Organism: Vigna angularis (adzuki bean) (Eukaryotes > Plants > Eudicots > Pea family)
The steps and any description are KEGG's general ones. This genome's genes are matched to them by orthology.
Class: Metabolism > Energy metabolism

Reactions
  Plastoquinol + Oxidized plastocyanin => Plastoquinone + Reduced plastocyanin. Plastoquinol + 2 Oxidized plastocyanin + 2 H+ <=> Plastoquinone + 2 Reduced plastocyanin + 4 H+ (R03817, EC 7.1.1.6). Catalysed by cytochrome b6-f complex iron-sulfur subunit: 108332507.
  Plastoquinone + H2O => Plastoquinol + Oxygen. 2 H2O + 2 Plastoquinone + 4 hn <=> Oxygen + 2 Plastoquinol (R09503, EC 1.10.3.9). Catalysed by photosystem II P680 reaction center D1 protein: psbA (15382716); photosystem II P680 reaction center D2 protein: psbD (15382661).
  Reduced plastocyanin + Oxidized ferredoxin => Oxidized plastocyanin + Reduced ferredoxin. Reduced plastocyanin + Oxidized ferredoxin + hn <=> Oxidized plastocyanin + Reduced ferredoxin (R09542, EC 1.97.1.12). Catalysed by photosystem I P700 chlorophyll a apoprotein A1: 128196747, psaA (15382747); photosystem I P700 chlorophyll a apoprotein A2: 128195554, psaB (15382654); photosystem I iron-sulfur center: psaC (15382640).

Other genes on the map
  psbB (15382634): photosystem II CP47 chloropholl apoprotein [K02704]
  psbC (15382736): photosystem II CP43 chlorophyll apoprotein [K02705]
  psbE (15382664): photosystem II cytochrome b559 alpha subunit [K02707]
  psbF (15382669): photosytem II cytochrome b559 beta subunit [K02708]
  psbH (15382671): photosystem II phosphoprotein [K02709]
  psbI (15382734): photosystem II protein I [K02710]
  psbJ (15382648): photosystem II protein J [K02711]
  psbK (15382666): photosytem II protein K [K02712]
  psbL (15382667): photosystem II protein L [K02713]
  psbM (15382711): photosystem II protein M [K02714]
  108319174: oxygen-evolving enhancer protein 1, chloroplastic [K02716]
  108336116: oxygen-evolving enhancer protein 1, chloroplastic [K02716]
  108337051: oxygen-evolving enhancer protein 2, chloroplastic [K02717]
  108337370: psbP-like protein 1, chloroplastic [K02717]
  108343537: oxygen-evolving enhancer protein 2, chloroplastic [K02717]
  108333610: photosynthetic NDH subunit of lumenal location 3, chloroplastic [K08901]
  108335318: photosynthetic NDH subunit of lumenal location 2, chloroplastic [K08901]
  108346874: oxygen-evolving enhancer protein 3-2, chloroplastic [K08901]
  108333600: photosystem II 10 kDa polypeptide, chloroplastic [K03541]
  108330814: photosystem II 22 kDa protein, chloroplastic [K03542]
  psbT (15382660): photosystem II protein T [K02718]
  108325118: photosystem II reaction center W protein, chloroplastic [K02721]
  108347980: photosystem II reaction center W protein, chloroplastic [K02721]
  108329254: photosystem II core complex proteins psbY, chloroplastic [K02723]
  108331157: photosystem II core complex proteins psbY, chloroplastic [K02723]
  psbZ (15382715): photosystem II proteinZ [K02724]
  108333518: photosystem II repair protein PSB27-H1, chloroplastic [K08902]
  108323223: photosystem II reaction center PSB28 protein, chloroplastic [K08903]
  108325268: photosystem II reaction center PSB28 protein, chloroplastic [K08903]
  108324961: photosystem I reaction center subunit II, chloroplastic [K02692]
  108323367: photosystem I reaction center subunit IV, chloroplastic [K02693]
  108339577: photosystem I reaction center subunit IV A, chloroplastic [K02693]
  108343904: photosystem I reaction center subunit III, chloroplastic [K02694]
  108334068: photosystem I reaction center subunit V, chloroplastic [K08905]
  108320502: photosystem I reaction center subunit VI-2, chloroplastic [K02695]
  108333976: photosystem I reaction center subunit VI, chloroplastic [K02695]
  psaI (15382625): photosytem I subunit VIII [K02696]
  psaJ (15382729): photosystem I subunit IX [K02697]
  108322634: photosystem I reaction center subunit psaK, chloroplastic [K02698]
  108326940: photosystem I reaction center subunit XI, chloroplastic [K02699]
  108334969: photosystem I reaction center subunit N, chloroplastic [K02701]
  108339792: photosystem I subunit O [K14332]
  128193940: LOW QUALITY PROTEIN: cytochrome f-like [K02634]
  petA (15382633): cytochrome f [K02634]
  petB (15382665): cytochrome b6 [K02635]
  128196640: cytochrome b6-f complex subunit 4 [K02637]
  petD (15382649): cytochrome b6/f complex subunit IV [K02637]
  petG (15382652): cytochrome b6/f complex subunit V [K02640]
  petN (15382670): cytochrome b6/f complex subunit VIII [K03689]
  108341895: plastocyanin [K02638]
  108320872: ferredoxin C 1, chloroplastic [K02639]
  108324685: ferredoxin C 2, chloroplastic [K02639]
  108324971: ferredoxin, root R-B1 [K02639]
  108339594: uncharacterized protein LOC108339594 [K02639]
  108341821: ferredoxin [K02639]
  108342028: ferredoxin, leaf L-A [K02639]
  108342331: ferredoxin, leaf L-A [K02639]
  108321289: ferredoxin--NADP reductase, leaf isozyme, chloroplastic [K02641; EC 1.18.1.2]
  108332429: ferredoxin--NADP reductase, leaf isozyme, chloroplastic [K02641; EC 1.18.1.2]
  108343296: ferredoxin--NADP reductase, root isozyme, chloroplastic isoform X1 [K02641; EC 1.18.1.2]
  108338939: cytochrome c6, chloroplastic isoform X1 [K08906]
  128196328: ATP synthase epsilon chain, chloroplastic-like [K02114]
  128196797: ATP synthase epsilon chain, chloroplastic [K02114]
  atpE (15382627): ATP synthase CF1 epsilon subunit [K02114]
  128196795: ATP synthase subunit beta, chloroplastic [K02112; EC 7.1.2.2, 7.2.2.1]
  atpB (15382674): ATP synthase CF1 beta subunit [K02112; EC 7.1.2.2, 7.2.2.1]
  108321921: ATP synthase gamma chain, chloroplastic [K02115]
  108343373: ATP synthase gamma chain, chloroplastic [K02115]
  108341369: ATP synthase subunit alpha, chloroplastic-like [K02111; EC 7.1.2.2, 7.2.2.1]
  atpA (15382629): ATP synthase CF1 alpha subunit [K02111; EC 7.1.2.2, 7.2.2.1]
  108334693: ATP synthase delta chain, chloroplastic [K02113]
  108332195: ATP synthase subunit b', chloroplastic [K02109]
  atpF (15382630): ATP synthase CF0 subunit I [K02109]
  atp8 (15382809): ATPase subunit 8 [K02109]
  atpH (15382631): ATP synthase CF0 subunit III [K02110]
  atpI (15382694): ATP synthase CF0 subunit IV [K02108]

Modules complete in this genome
  F-type ATPase, prokaryotes and chloroplasts (M00157)
  Photosystem II (M00161)
  Photosystem I (M00163)
